Pathway: SNARE interactions in vesicular transport - Halyomorpha halys (brown marmorated stink bug)
KEGG pathway hhal04130
Organism: Halyomorpha halys (brown marmorated stink bug) (Eukaryotes > Animals > Insects > other Insecta)
The steps and any description are KEGG's general ones. This genome's genes are matched to them by orthology.
Class: Genetic Information Processing > Folding, sorting and degradation

Interactions and regulation (reference wiring, genes placed by orthology)
  Ykt6 activates Syx8.
  Bet1 activates the complex of Sec22 + Membrin + Syx5.
  Sec22 activates the complex of 106687690 [USE1] + Syx18.

Genes
  106684195: syntaxin 1A [K04560]
  Syx1A (106690454): syntaxin 1A [K04560]
  106681512: syntaxin 1B/2/3 [K08486]
  Syx16 (106683924): syntaxin 16 [K08489]
  Syx5 (106685561): syntaxin 5 [K08490]
  Syx18 (106681769): syntaxin 18 [K08492]
  106685825: Golgi SNAP receptor complex member 1 [K08495]
  Membrin (106688138): Golgi SNAP receptor complex member 2 [K08496]
  Syx6 (106684394): syntaxin 6 [K08498]
  Syx8 (106681227): syntaxin 8 [K08501]
  Bet1 (106679006): blocked early in transport 1 [K08504]
  106687690: unconventional SNARE in the endoplasmic reticulum protein 1 [K08507]
  Snap29 (106688418): synaptosomal-associated protein 29 [K08509]
  Vamp7 (106687361): vesicle-associated membrane protein 7 [K08515]
  Ykt6 (106679746): synaptobrevin homolog YKT6 [K08516]
  Sec22 (106687474): vesicle transport protein SEC22 [K08517]
